One subsystem of EMBL GEMs Asaccharospora irregularis DSM 2635, a genome-scale metabolic model of Asaccharospora irregularis DSM 2635: 13 reactions and 13 genes.
The model file names no subsystems; reactions are grouped by the subsystem or pathway that their identifiers have in BiGG, VMH, KEGG or MetaCyc, so a group may be only a fragment of its pathway.

reaction | equation | compartment | EC | gene rule | PMID
Aspartate kinase | L-Aspartate + ATP ⇌ 4-Phospho-L-aspartate + ADP | cytosol | 2.7.2.4 | WP_073123871.1 or WP_073125456.1 | -
Aspartate-semialdehyde dehydrogenase | L-Aspartate 4-semialdehyde + Nicotinamide adenine dinucleotide phosphate + Phosphate ⇌ 4-Phospho-L-aspartate + H+ + Nicotinamide adenine dinucleotide phosphate - reduced | cytosol | 1.2.1.11 | WP_073126408.1 | -
Homoserine dehydrogenase (NADPH) | L-Homoserine + Nicotinamide adenine dinucleotide phosphate ⇌ L-Aspartate 4-semialdehyde + H+ + Nicotinamide adenine dinucleotide phosphate - reduced | cytosol | 1.1.1.3 | WP_073127730.1 | -
Dihydrodipicolinate synthase | L-Aspartate 4-semialdehyde + Pyruvate → 2,3-Dihydrodipicolinate + H+ + 2 H2O | cytosol | - | WP_073126406.1 | -
Dihydrodipicolinate reductase (NADPH) | 2,3-Dihydrodipicolinate + H+ + Nicotinamide adenine dinucleotide phosphate - reduced → Nicotinamide adenine dinucleotide phosphate + 2,3,4,5-Tetrahydrodipicolinate | cytosol | 1.3.1.26 | WP_073126404.1 | -
Tetrahydrodipicolinate succinylase | H2O + Succinyl-CoA + 2,3,4,5-Tetrahydrodipicolinate → Coenzyme A + N-Succinyl-2-L-amino-6-oxoheptanedioate | cytosol | 2.3.1.117 | WP_073126403.1 | -
Succinyldiaminopimelate transaminase | 2-Oxoglutarate + N-Succinyl-LL-2,6-diaminoheptanedioate ⇌ L-Glutamate + N-Succinyl-2-L-amino-6-oxoheptanedioate | cytosol | 2.6.1.17 | WP_084120264.1 | -
Homoserine kinase | ATP + L-Homoserine → ADP + H+ + O-Phospho-L-homoserine | cytosol | 2.7.1.39 | WP_073123775.1 | -
Threonine synthase | H2O + O-Phospho-L-homoserine → Phosphate + L-Threonine | cytosol | 4.2.3.1 | WP_073123778.1 | -
Succinyl-diaminopimelate desuccinylase | H2O + N-Succinyl-LL-2,6-diaminoheptanedioate → LL-2,6-Diaminoheptanedioate + Succinate | cytosol | 3.5.1.18 | - | -
Diaminopimelate epimerase | LL-2,6-Diaminoheptanedioate ⇌ Meso-2,6-Diaminoheptanedioate | cytosol | 5.1.1.7 | WP_073123379.1 | -
Diaminopimelate decarboxylase | Meso-2,6-Diaminoheptanedioate + H+ → CO2 + L-Lysine | cytosol | 4.1.1.20 | WP_073123872.1 | -
Lysine decarboxylase | H+ + L-Lysine → 1,5-Diaminopentane + CO2 | cytosol | 4.1.1.18 | WP_073125802.1 | -

Subsystem: Threonine and Lysine Metabolism